# Carbon fixation pathways in prokaryotes - Stanieria cyanosphaera
KEGG pathway scs00720
Organism: Stanieria cyanosphaera (Prokaryotes > Bacteria > Cyanobacteriota > Stanieria)
Genes are placed on KEGG's reference pathway by orthology. The organism may not use every step.
Class: Metabolism > Energy metabolism

Reactions
- Acetyl-CoA => Malonyl-CoA. ATP + Acetyl-CoA + HCO3- <=> ADP + Orthophosphate + Malonyl-CoA (R00742, EC 6.4.1.2). Catalysed by acetyl-CoA carboxylase, biotin carboxylase subunit: Sta7437_3348; acetyl-CoA carboxylase carboxyl transferase subunit alpha: Sta7437_3745; acetyl-CoA carboxylase carboxyl transferase subunit beta: Sta7437_4328; acetyl-CoA carboxylase biotin carboxyl carrier protein: Sta7437_4150.
- Succinate <=> Fumarate. Quinone + Succinate <=> Hydroquinone + Fumarate (R02164, EC 1.3.5.1). Catalysed by succinate dehydrogenase flavoprotein subunit: Sta7437_2571; succinate dehydrogenase iron-sulfur subunit: Sta7437_1415; succinate dehydrogenase cytochrome b subunit: Sta7437_1359.
- Acetoacetyl-CoA => Acetyl-CoA. 2 Acetyl-CoA <=> CoA + Acetoacetyl-CoA (R00238, EC 2.3.1.9). Catalysed by acetyl-CoA C-acetyltransferase: Sta7437_4259.
- Pyruvate => Phosphoenolpyruvate. ATP + Pyruvate + H2O <=> AMP + Phosphoenolpyruvate + Orthophosphate (R00199, EC 2.7.9.2). Catalysed by pyruvate, water dikinase: Sta7437_1921, Sta7437_1137, Sta7437_4657, Sta7437_0898.
- Phosphoenolpyruvate => Oxaloacetate. Orthophosphate + Oxaloacetate <=> H2O + Phosphoenolpyruvate + CO2 (R00345, EC 4.1.1.31). Catalysed by phosphoenolpyruvate carboxylase: Sta7437_3775.
- Succinate => Succinyl-CoA. ATP + Succinate + CoA <=> ADP + Orthophosphate + Succinyl-CoA (R00405, EC 6.2.1.5). Catalysed by succinyl-CoA synthetase alpha subunit: Sta7437_3009; succinyl-CoA synthetase beta subunit: Sta7437_3008.
- 2-Oxoglutarate => Isocitrate. Isocitrate + NADP+ <=> 2-Oxoglutarate + CO2 + NADPH + H+ (R00267, EC 1.1.1.42). Catalysed by isocitrate dehydrogenase: Sta7437_3724.
- Isocitrate => cis-Aconitate. Isocitrate <=> cis-Aconitate + H2O (R01900, EC 4.2.1.3). Catalysed by aconitate hydratase 2 / 2-methylisocitrate dehydratase: Sta7437_2836.
- cis-Aconitate => Citrate. Citrate <=> cis-Aconitate + H2O (R01325, EC 4.2.1.3). Catalysed by aconitate hydratase 2 / 2-methylisocitrate dehydratase: Sta7437_2836.
- 10-Formyltetrahydrofolate => 5,10-Methenyltetrahydrofolate. 5,10-Methenyltetrahydrofolate + H2O <=> 10-Formyltetrahydrofolate + H+ (R01655, EC 3.5.4.9). Catalysed by methylenetetrahydrofolate dehydrogenase (NADP+) / methenyltetrahydrofolate cyclohydrolase: Sta7437_1682.
- 5,10-Methenyltetrahydrofolate => 5,10-Methylenetetrahydrofolate. 5,10-Methylenetetrahydrofolate + NADP+ <=> 5,10-Methenyltetrahydrofolate + NADPH (R01220, EC 1.5.1.5). Catalysed by methylenetetrahydrofolate dehydrogenase (NADP+) / methenyltetrahydrofolate cyclohydrolase: Sta7437_1682.
- 5,10-Methylenetetrahydrofolate => 5-Methyltetrahydrofolate. 5-Methyltetrahydrofolate + NAD+ <=> 5,10-Methylenetetrahydrofolate + NADH + H+ (R07168, EC 1.5.1.54). Catalysed by methylenetetrahydrofolate reductase (NADH): Sta7437_2329.
- Acetyl phosphate <=> Acetate. ATP + Acetate <=> ADP + Acetyl phosphate (R00315, EC 2.7.2.1). Catalysed by acetate kinase: Sta7437_0930.
- Acetate => Acetyl-CoA. ATP + Acetate + CoA <=> AMP + Diphosphate + Acetyl-CoA (R00235, EC 6.2.1.1). Catalysed by acetyl-CoA synthetase: Sta7437_2885, Sta7437_4258.
